Oxidoreductases: acting on the aldehyde or oxo group of donors (EC 1.2) in the metabolic network rhea_BOVIN of Bos taurus (Bovine)

- L-glutamate gamma-semialdehyde dehydrogenase: L-glutamate 5-semialdehyde + NAD(+) + H2O <=> NADH + 2 H(+) + L-glutamate [generic compartment 1]. Genes: ALDH4A1. EC 1.2.1.88
- 4-trimethylammoniobutyraldehyde dehydrogenase: NADH + 2 H(+) + 4-(trimethylamino)butanoate <=> NAD(+) + 4-(trimethylamino)butanal + H2O [generic compartment 1]. Genes: ALDH9A1. EC 1.2.1.47, 1.2.1.3
- aldehyde dehydrogenase [NAD(P)(+)]: NADP(+) + benzaldehyde + H2O <=> NADPH + 2 H(+) + benzoate [generic compartment 1]. Genes: ALDH3B1. EC 1.2.1.5, 1.2.1.7
- methylmalonate-semialdehyde dehydrogenase (CoA acylating): hydrogencarbonate + propanoyl-CoA + NADH + H(+) <=> CoA + NAD(+) + 2-methyl-3-oxopropanoate + H2O [generic compartment 1]. Genes: ALDH6A1. EC 1.2.1.27
- methylmalonate-semialdehyde dehydrogenase (CoA acylating): hydrogencarbonate + propanoyl-CoA + NADH + H(+) <=> (S)-2-methyl-3-oxopropanoate + CoA + NAD(+) + H2O [generic compartment 1]. Genes: ALDH6A1. EC 1.2.1.27
- aldehyde dehydrogenase (NAD(+)): NADH + 2 H(+) + (E)-hexadec-2-enoate <=> NAD(+) + (2E)-hexadecenal + H2O [generic compartment 1]. Genes: ALDH3B1. EC 1.2.1.3
- alcohol-forming fatty acyl-CoA reductase (NADPH): hexadecanoyl-CoA + 2 NADPH + 2 H(+) <=> CoA + 2 NADP(+) + hexadecan-1-ol [generic compartment 1]. Genes: FAR2. EC 1.2.1.84
- alcohol-forming fatty acyl-CoA reductase (NADPH): octadecanoyl-CoA + 2 NADPH + 2 H(+) <=> CoA + 2 NADP(+) + octadecan-1-ol [generic compartment 1]. Genes: FAR2. EC 1.2.1.84
- aldehyde dehydrogenase (NAD(+)): NADH + 2 H(+) + acrylate <=> NAD(+) + acrolein + H2O [generic compartment 1]. Genes: ALDH9A1. EC 1.2.1.3
- aldehyde dehydrogenase [NAD(P)(+)]: nonanoate + NADPH + 2 H(+) <=> NADP(+) + nonanal + H2O [generic compartment 1]. Genes: ALDH3B1. EC 1.2.1.5
- aldehyde dehydrogenase [NAD(P)(+)]: (2E)-octenal + NADP(+) + H2O <=> (2E)-octenoate + NADPH + 2 H(+) [generic compartment 1]. Genes: ALDH3B1. EC 1.2.1.5
- aldehyde dehydrogenase [NAD(P)(+)]: (E)-non-2-enoate + NADPH + 2 H(+) <=> (E)-non-2-enal + NADP(+) + H2O [generic compartment 1]. Genes: ALDH3B1. EC 1.2.1.5
- aldehyde dehydrogenase [NAD(P)(+)]: NADP(+) + octanal + H2O <=> NADPH + 2 H(+) + octanoate [generic compartment 1]. Genes: ALDH3B1. EC 1.2.1.5
- aldehyde dehydrogenase [NAD(P)(+)]: NADP(+) + hexanal + H2O <=> NADPH + hexanoate + 2 H(+) [generic compartment 1]. Genes: ALDH3B1. EC 1.2.1.5
- retinal dehydrogenase: NADH + all-trans-retinoate + 2 H(+) <=> all-trans-retinal + NAD(+) + H2O [generic compartment 1]. Genes: ALDH1A1. EC 1.2.1.36
- aldehyde dehydrogenase (NAD(+)): (5-hydroxyindol-3-yl)acetaldehyde + NAD(+) + H2O <=> NADH + 2 H(+) + (5-hydroxyindol-3-yl)acetate [generic compartment 1]. Genes: ALDH9A1. EC 1.2.1.3
- L-aminoadipate-semialdehyde dehydrogenase: (S)-2-amino-6-oxohexanoate + NAD(+) + H2O <=> NADH + L-2-aminoadipate + 2 H(+) [generic compartment 1]. Genes: ALDH7A1. EC 1.2.1.31
- aldehyde dehydrogenase (NAD(+)): NADH + 2 H(+) + imidazole-4-acetate <=> NAD(+) + imidazole-4-acetaldehyde + H2O [generic compartment 1]. Genes: ALDH9A1. EC 1.2.1.3
- aminobutyraldehyde dehydrogenase: NADH + 2 H(+) + pentanoate <=> NAD(+) + pentanal + H2O [generic compartment 1]. Genes: ALDH9A1. EC 1.2.1.19, 1.2.1.3
- long-chain-aldehyde dehydrogenase: NADH + a long-chain fatty acid <=> NAD(+) + a long-chain fatty aldehyde + H2O [generic compartment 1]. Genes: ALDH3B1. EC 1.2.1.48
- aldehyde dehydrogenase [NAD(P)(+)]: NADP(+) + an aldehyde + H2O <=> NADPH + a carboxylate [generic compartment 1]. Genes: ALDH3B1. EC 1.2.1.5
- oxoglutarate dehydrogenase (succinyl-transferring): rheaG:10483 + 2-oxoglutarate <=> rheaG:10484 + CO2 [generic compartment 1]. Genes: OGDH. EC 1.2.4.2
- 3-methyl-2-oxobutanoate dehydrogenase (2-methylpropanoyl-transferring): rheaG:10488 + 3-methyl-2-oxobutanoate <=> rheaG:10489 + CO2 [generic compartment 1]. Genes: BCKDHA or BCKDHB. EC 1.2.4.4
- aldehyde dehydrogenase (NAD(+)): NADH + a carboxylate <=> NAD(+) + an aldehyde + H2O [generic compartment 1]. Genes: ALDH1A1 or ALDH1B1 or ALDH3A1 or ALDH3B1 or ALDH7A1 or ALDH9A1 or ALDH2. EC 1.2.1.3, 1.2.1.5
- aldehyde oxidase: an aldehyde + O2 + H2O <=> H2O2 + a carboxylate [generic compartment 1]. Genes: AOX1. EC 1.2.3.1
- pyruvate dehydrogenase (acetyl-transferring): rheaG:10480 + pyruvate <=> rheaG:10481 + CO2 [generic compartment 1]. Genes: PDHA1 or PDHB. EC 1.2.4.1
- alcohol-forming fatty acyl-CoA reductase (NADPH): a long-chain primary fatty alcohol + CoA + 2 NADP(+) <=> 2 NADPH + a long-chain fatty acyl-CoA [generic compartment 1]. Genes: FAR2. EC 1.2.1.84
- aldehyde dehydrogenase (NAD(+)): (E)-non-2-enoate + NADH + 2 H(+) <=> (E)-non-2-enal + NAD(+) + H2O [generic compartment 1]. Genes: ALDH3B1 or ALDH7A1. EC 1.2.1.3
- retinal dehydrogenase: NADH + 9-cis-retinoate + 2 H(+) <=> 9-cis-retinal + NAD(+) + H2O [generic compartment 1]. Genes: ALDH1A1. EC 1.2.1.36
- glyceraldehyde-3-phosphate dehydrogenase (phosphorylating): (2R)-3-phospho-glyceroyl phosphate + NADH + H(+) <=> NAD(+) + D-glyceraldehyde 3-phosphate + phosphate [generic compartment 1]. Genes: GAPDHS or GAPDH. EC 1.2.1.12
- aminomuconate-semialdehyde dehydrogenase: NADH + (2Z,4E)-2-aminomuconate + 2 H(+) <=> NAD(+) + 2-aminomuconate 6-semialdehyde + H2O [generic compartment 1]. Genes: ALDH8A1. EC 1.2.1.32
- methylmalonate-semialdehyde dehydrogenase (CoA acylating): hydrogencarbonate + acetyl-CoA + NADH + H(+) <=> CoA + NAD(+) + 3-oxopropanoate + H2O [generic compartment 1]. Genes: ALDH6A1. EC 1.2.1.27
- aldehyde dehydrogenase (NAD(+)): NADH + 2 H(+) + 3,4-dihydroxyphenylacetate <=> NAD(+) + 3,4-dihydroxyphenylacetaldehyde + H2O [generic compartment 1]. Genes: ALDH9A1. EC 1.2.1.3
- aminobutyraldehyde dehydrogenase: NADH + 4-aminobutanoate + 2 H(+) <=> NAD(+) + 4-aminobutanal + H2O [generic compartment 1]. Genes: ALDH1A1 or ALDH9A1. EC 1.2.1.19, 1.2.1.3
- formaldehyde dehydrogenase: NADH + 2 H(+) + formate <=> formaldehyde + NAD(+) + H2O [generic compartment 1]. Genes: ALDH9A1. EC 1.2.1.46, 1.2.1.3, 1.2.1.19
- aldehyde dehydrogenase [NAD(P)(+)]: hexadecanoate + NADH + 2 H(+) <=> NAD(+) + hexadecanal + H2O [generic compartment 1]. Genes: ALDH3B1. EC 1.2.1.5
- aldehyde dehydrogenase (NAD(+)): NADH + 2 H(+) + acetate <=> NAD(+) + acetaldehyde + H2O [generic compartment 1]. Genes: ALDH1A1 or ALDH9A1. EC 1.2.1.3, 1.2.1.19, 1.2.1.36
- aldehyde dehydrogenase (NAD(+)): propanoate + NADH + 2 H(+) <=> NAD(+) + propanal + H2O [generic compartment 1]. Genes: ALDH1A1 or ALDH9A1. EC 1.2.1.3, 1.2.1.19, 1.2.1.36
- aldehyde dehydrogenase (NAD(+)): butanal + NAD(+) + H2O <=> NADH + 2 H(+) + butanoate [generic compartment 1]. Genes: ALDH9A1. EC 1.2.1.3, 1.2.1.19
- aldehyde dehydrogenase (NAD(+)): NADH + hexanoate + 2 H(+) <=> NAD(+) + hexanal + H2O [generic compartment 1]. Genes: ALDH1A1 or ALDH7A1 or ALDH9A1. EC 1.2.1.3, 1.2.1.36
- aldehyde dehydrogenase [NAD(P)(+)]: NADH + 2 H(+) + octanoate <=> NAD(+) + octanal + H2O [generic compartment 1]. Genes: ALDH3A1 or ALDH3B1 or ALDH7A1. EC 1.2.1.5, 1.2.1.3
- nonanoate + NADH + 2 H(+) <=> NAD(+) + nonanal + H2O [generic compartment 1]. Genes: ALDH3B1 or ALDH7A1. EC 1.2.1.3, 1.2.1.5
- betaine-aldehyde dehydrogenase: NADH + 2 H(+) + glycine betaine <=> NAD(+) + betaine aldehyde + H2O [generic compartment 1]. Genes: ALDH7A1. EC 1.2.1.8, 1.2.1.3
- benzaldehyde dehydrogenase (NAD(+)): NADH + 2 H(+) + benzoate <=> NAD(+) + benzaldehyde + H2O [generic compartment 1]. Genes: ALDH1A1 or ALDH3B1. EC 1.2.1.28, 1.2.1.19, 1.2.1.3, 1.2.1.5
